One subsystem of AGORA2 Bifidobacterium coryneforme Bma6, a genome-scale metabolic model of Bifidobacterium coryneforme Bma6, version 2.01: 13 reactions and 6 genes.

reaction | equation | compartment | EC | gene rule | PMID
aconitase (half-reaction A, Citrate hydro-lyase) | Citrate ⇌ cis-Aconitate + H2O | cytosol | 4.2.1.3 | unknown gene and Bifidobacterium_coryneforme_Bma6__.RAST.CDS.524 | -
aconitase (half-reaction B, Isocitrate hydro-lyase) | cis-Aconitate + H2O ⇌ Isocitrate | cytosol | 4.2.1.3 | Bifidobacterium_coryneforme_Bma6__.RAST.CDS.524 and unknown gene | -
Oxaloacetate synthase, reversible | Citrate + CoA + H+ ⇌ Acetyl-CoA + H2O + Oxaloacetate | cytosol | 2.3.3.1, 2.3.3.3, 4.1.3.7 | Bifidobacterium_coryneforme_Bma6__.RAST.CDS.1042 | -
Malate Dehydrogenase | L-malate + NAD+ ⇌ H+ + NADH + Oxaloacetate | cytosol | 1.1.1.299, 1.1.1.37 | - | -
phosphoenolpyruvate carboxykinase | ATP + Oxaloacetate → ADP + CO2 + Phosphoenolpyruvate | cytosol | 4.1.1.49 | - | -
succinate dehyrdogenase | FADH2 + Ubiquinone-8 ⇌ FAD + Ubiquinol-8 | cytosol | 1.3.99.1 | Bifidobacterium_coryneforme_Bma6__.RAST.CDS.834 and Bifidobacterium_coryneforme_Bma6__.RAST.CDS.835 | -
fumarate reductase | Fumarate + Menaquinol 8 → Menaquinone 8 + Succinate | cytosol | 1.3.99.1 | Bifidobacterium_coryneforme_Bma6__.RAST.CDS.834 or (Bifidobacterium_coryneforme_Bma6__.RAST.CDS.835 and Bifidobacterium_coryneforme_Bma6__.RAST.CDS.834) | -
succinate dehydrogenase | FAD + Succinate ⇌ FADH2 + Fumarate | cytosol | 1.3.5.2 | unknown gene and Bifidobacterium_coryneforme_Bma6__.RAST.CDS.834 and Bifidobacterium_coryneforme_Bma6__.RAST.CDS.835 | -
fumarate reductase | 2-Demethylmenaquinol 8 + Fumarate → 2-Demethylmenaquinone 8 + Succinate | cytosol | 1.3.99.1 | Bifidobacterium_coryneforme_Bma6__.RAST.CDS.834 or (Bifidobacterium_coryneforme_Bma6__.RAST.CDS.834 and Bifidobacterium_coryneforme_Bma6__.RAST.CDS.835) | -
succinate dehydrogenase (irreversible) | Ubiquinone-8 + Succinate → Fumarate + Ubiquinol-8 | cytosol | 1.3.5.2 | Bifidobacterium_coryneforme_Bma6__.RAST.CDS.834 or (Bifidobacterium_coryneforme_Bma6__.RAST.CDS.835 and Bifidobacterium_coryneforme_Bma6__.RAST.CDS.834) | -
fumarate reductase | Fumarate + Ubiquinol-8 → Ubiquinone-8 + Succinate | cytosol | 1.3.99.1 | - | -
succinyl-CoA synthetase (ADP-forming) | ATP + CoA + Succinate ⇌ ADP + phosphate + Succinyl-CoA | cytosol | 6.2.1.5 | Bifidobacterium_coryneforme_Bma6__.RAST.CDS.666 and Bifidobacterium_coryneforme_Bma6__.RAST.CDS.667 | -
Fumarase | Fumarate + H2O ⇌ L-malate | cytosol | 4.2.1.2 | - | -

Subsystem: Citric acid cycle